Organism: Sterrhoptilus dennistouni. Proteins placed by automatic annotation (unreviewed entries).

Sub-pathway: acetoacetate from (S)-3-hydroxy-3-methylglutaryl-CoA
Step 1 of 1: hydroxymethylglutaryl-CoA lyase (EC 4.1.3.4). Genes: Hmgcll1 (STEDEN_R07657, A0A7K9RW23), Hmgcl (STEDEN_R09554, A0A7K9RZ14)
  (3S)-3-hydroxy-3-methylglutaryl-CoA = acetoacetate + acetyl-CoA [RHEA:24404]

Pathway: (S)-3-hydroxy-3-methylglutaryl-CoA degradation (metabolic intermediate metabolism) in Sterrhoptilus dennistouni.
